Organism: Tritonibacter multivorans. Proteins placed by automatic annotation (unreviewed entries).

Sub-pathway: menaquinol from 1,4-dihydroxy-2-naphthoate
Step 2 of 2: demethylmenaquinone methyltransferase (EC 2.1.1.163); 2-methoxy-6-polyprenyl-1,4-benzoquinol methylase (EC 2.1.1.201). Genes: ubiE_2 (TRM7557_02632, A0A0P1GF31)
  a 2-demethylmenaquinol + S-adenosyl-L-methionine = a menaquinol + S-adenosyl-L-homocysteine + H(+) [RHEA:42640]
  a 2-methoxy-6-(all-trans-polyprenyl)benzene-1,4-diol + S-adenosyl-L-methionine = a 5-methoxy-2-methyl-3-(all-trans-polyprenyl)benzene-1,4-diol + S-adenosyl-L-homocysteine + H(+) [RHEA:28286]

Pathway: menaquinone biosynthesis (quinol/quinone metabolism) in Tritonibacter multivorans.
